Vesicle trafficking > SNARE target membrane recognition and fusion complexes > Qc-type SNARE components > SYP6 group protein
Arabidopsis thaliana, MapMan bin assignment (Mercator4 X4, Ensembl Plants 39)

Identifier: 22.8.4.2
Parent bin: Vesicle trafficking > SNARE target membrane recognition and fusion complexes > Qc-type SNARE components

Genes assigned to this bin (1):
- SYP61 (syntaxin of plants 61)
